Type IVB secretion/DNA transfer system in Actinomarinicola tropica SCSIO 58843

Genome GCF_009650215.1 (Actinomycetota); 1 of 7 orthologous groups present.

- DotG, Type IVB secretion/DNA transfer system protein DotG/IcmE, contains pentapeptide repeats (COG1357): GH723_RS01330 (WP_153757963.1, 199 aa)
Not found in this genome: DotC (COG6034), DotD (COG6035), DotE (COG6036), DotF (COG6037), DotH (COG6038), DotN (COG6039)
